Corynebacterium-Pseudopelargi (paromita98/RECONSTRUCTION-OF-GENOME-SCALE-METABOLIC-MODEL): cis-vaccenate biosynthesis
Organism: Corynebacterium pseudopelargi
32 reactions and 2 genes.

- H+ + NADH + But-2-enoyl-[acyl-carrier protein] → NAD + Butyryl-ACP in the cytosol. Butyryl-[acyl-carrier protein]:malonyl-CoA C-acyltransferase(decarboxylating, oxoacyl- and enoyl-reducing) (EC 2.3.1.85, 2.3.1.86), encoded by NZ_CP033898_1_502691_511651. KEGG R04429; MetaNetX MNXR108883.
- H+ + Butyryl-ACP + Malonyl-acyl-carrierprotein- → CO2 + 3-Oxohexanoyl-[acp] + ACP in the cytosol. butyryl-[acyl-carrier protein]:malonyl-[acyl-carrier-protein] C-acyltransferase (decarboxylating) (EC 2.3.1.85, 2.3.1.86), encoded by NZ_CP033898_1_502691_511651. KEGG R04952; MetaNetX MNXR109245.
- NADP + D-3-Hydroxyhexanoyl-[acp] ⇌ H+ + NADPH + 3-Oxohexanoyl-[acp] in the cytosol. (3R)-3-Hydroxyhexanoyl-[acyl-carrier-protein]:NADP+ oxidoreductase (EC 2.3.1.85, 2.3.1.86), encoded by NZ_CP033898_1_502691_511651. KEGG R04953; MetaNetX MNXR94952.
- H+ + NADH + (2E)-Dodecenoyl-[acp] → NAD + Dodecanoyl-ACP in the cytosol. Dodecanoyl-[acyl-carrier protein]:malonyl-CoA C-acyltransferase(decarboxylating, oxoacyl- and enoyl-reducing) (EC 2.3.1.85, 2.3.1.86), encoded by NZ_CP033898_1_502691_511651. KEGG R04724; MetaNetX MNXR109080.
- H+ + Dodecanoyl-ACP + Malonyl-acyl-carrierprotein- → CO2 + 3-oxotetradecanoyl-acp + ACP in the cytosol. dodecanoyl-[acyl-carrier-protein]:malonyl-[acyl-carrier-protein] C-acyltransferase (decarboxylating) (EC 2.3.1.85, 2.3.1.86), encoded by NZ_CP033898_1_502691_511651. KEGG R04726; MetaNetX MNXR109082.
- NADP + HMA ⇌ H+ + NADPH + 3-oxotetradecanoyl-acp in the cytosol. (3R)-3-Hydroxytetradecanoyl-[acyl-carrier-protein]:NADP+ oxidoreductase (EC 2.3.1.85, 2.3.1.86), encoded by NZ_CP033898_1_502691_511651. KEGG R04566; MetaNetX MNXR94944.
- H2O + Dodecanoyl-ACP → H+ + ACP + ddca in the cytosol. Dodecanoyl-[acyl-carrier-protein] hydrolase (EC 3.1.2.21), encoded by NZ_CP033898_1_121171_118997. KEGG R04014; MetaNetX MNXR108591.
- D-3-Hydroxyhexanoyl-[acp] ⇌ H2O + (2E)-Hexenoyl-[acp] in the cytosol. (3R)-3-Hydroxybutanoyl-[acyl-carrier-protein] hydro-lyase (EC 2.3.1.85, 2.3.1.86), encoded by NZ_CP033898_1_502691_511651. KEGG R04954; MetaNetX MNXR94887.
- H+ + NADH + (2E)-Hexenoyl-[acp] → NAD + Hexanoyl-ACP in the cytosol. Hexanoyl-[acyl-carrier protein]:malonyl-CoA C-acyltransferase(decarboxylating, oxoacyl- and enoyl-reducing) (EC 2.3.1.85, 2.3.1.86), encoded by NZ_CP033898_1_502691_511651. KEGG R04955; MetaNetX MNXR109246.
- H+ + Hexanoyl-ACP + Malonyl-acyl-carrierprotein- → CO2 + 3-oxooctanoyl-acp + ACP in the cytosol. hexanoyl-[acyl-carrier protein]:malonyl-[acyl-carrier-protein] C-acyltransferase (decarboxylating) (EC 2.3.1.85, 2.3.1.86), encoded by NZ_CP033898_1_502691_511651. KEGG R04957; MetaNetX MNXR109248.
- NADP + (R)-3-Hydroxyoctanoyl-[acyl-carrier protein] ⇌ H+ + NADPH + 3-oxooctanoyl-acp in the cytosol. (3R)-3-Hydroxyoctanoyl-[acyl-carrier-protein]:NADP+ oxidoreductase (EC 2.3.1.85, 2.3.1.86), encoded by NZ_CP033898_1_502691_511651. KEGG R04536; MetaNetX MNXR94953.
- R-3-hydroxypalmitoyl-acyl-carrierprotein- ⇌ H2O + (2E)-Hexadecenoyl-[acp] in the cytosol. (3R)-3-Hydroxypalmitoyl-[acyl-carrier-protein] hydro-lyase (EC 2.3.1.85, 2.3.1.86), encoded by NZ_CP033898_1_502691_511651. KEGG R04544; MetaNetX MNXR94881.
- H+ + NADH + (2E)-Hexadecenoyl-[acp] → NAD + hexadecanoyl-acp in the cytosol. Hexadecanoyl-[acyl-carrier protein]:malonyl-CoA C-acyltransferase(decarboxylating, oxoacyl- and enoyl-reducing) (EC 2.3.1.85, 2.3.1.86), encoded by NZ_CP033898_1_502691_511651. KEGG R04969; MetaNetX MNXR109258.
- (R)-3-Hydroxyoctanoyl-[acyl-carrier protein] → H2O + (2E)-Octenoyl-[acp] in the cytosol. (3R)-3-Hydroxybutanoyl-[acyl-carrier-protein] hydro-lyase (EC 2.3.1.85, 2.3.1.86), encoded by NZ_CP033898_1_502691_511651. KEGG R04537; MetaNetX MNXR94888.
- H+ + NADH + (2E)-Octenoyl-[acp] → NAD + Octanoyl-ACP in the cytosol. Octanoyl-[acyl-carrier protein]:malonyl-CoA C-acyltransferase(decarboxylating, oxoacyl- and enoyl-reducing) (EC 2.3.1.85, 2.3.1.86), encoded by NZ_CP033898_1_502691_511651. KEGG R04958; MetaNetX MNXR109249.
- H+ + Octanoyl-ACP + Malonyl-acyl-carrierprotein- → CO2 + 3-oxodecanoyl-acp + ACP in the cytosol. Octanoyl-[acyl-carrier protein]:malonyl-[acyl-carrier-protein] C-acyltransferase (decarboxylating) (EC 2.3.1.85, 2.3.1.86), encoded by NZ_CP033898_1_502691_511651. KEGG R04960; MetaNetX MNXR109251.
- H+ + NADPH + 3-oxodecanoyl-acp → NADP + (R)-3-Hydroxydecanoyl-[acyl-carrier protein] in the cytosol. (3R)-3-Hydroxydecanoyl-[acyl-carrier-protein]:NADP+ oxidoreductase (EC 2.3.1.85, 2.3.1.86), encoded by NZ_CP033898_1_502691_511651. KEGG R04534; MetaNetX MNXR94941.
- (R)-3-Hydroxydecanoyl-[acyl-carrier protein] ⇌ H2O + (2E)-Decenoyl-[acp] in the cytosol. (3R)-3-Hydroxybutanoyl-[acyl-carrier-protein] hydro-lyase (EC 2.3.1.85, 2.3.1.86), encoded by NZ_CP033898_1_502691_511651. KEGG R04535; MetaNetX MNXR94876.
- H+ + NADH + (2E)-Decenoyl-[acp] → NAD + Decanoyl-ACP in the cytosol. Decanoyl-[acyl-carrier protein]:malonyl-CoA C-acyltransferase(decarboxylating, oxoacyl- and enoyl-reducing) (EC 2.3.1.85, 2.3.1.86), encoded by NZ_CP033898_1_502691_511651. KEGG R04961; MetaNetX MNXR109252.
- H+ + Decanoyl-ACP + Malonyl-acyl-carrierprotein- → CO2 + 3-oxododecanoyl-acp + ACP in the cytosol. Decanoyl-[acyl-carrier protein]:malonyl-[acyl-carrier-protein] C-acyltransferase (decarboxylating) (EC 2.3.1.85, 2.3.1.86), encoded by NZ_CP033898_1_502691_511651. KEGG R04963; MetaNetX MNXR109254.
- NADP + D-3-Hydroxydodecanoyl-[acp] ⇌ H+ + NADPH + 3-oxododecanoyl-acp in the cytosol. (3R)-3-Hydroxydodecanoyl-[acyl-carrier-protein]:NADP+ oxidoreductase (EC 2.3.1.85, 2.3.1.86), encoded by NZ_CP033898_1_502691_511651. KEGG R04964; MetaNetX MNXR94942.
- H2O + Decanoyl-ACP → H+ + ACP + Decanoate in the cytosol. fatty-acyl-ACP hydrolase (EC 3.1.2.14), no gene assigned. KEGG R08158; MetaNetX MNXR111735.
- H2O + Octanoyl-ACP → H+ + ACP + octanoate in the cytosol. fatty-acyl-ACP hydrolase (EC 3.1.2.14), no gene assigned. KEGG R08157; MetaNetX MNXR111734.
- HMA ⇌ H2O + (2E)-Tetradecenoyl-[acp] in the cytosol. (3R)-3-Hydroxypalmitoyl-[acyl-carrier-protein] hydro-lyase (EC 2.3.1.85, 2.3.1.86), encoded by NZ_CP033898_1_502691_511651. KEGG R04568; MetaNetX MNXR94879.
- H+ + NADH + (2E)-Tetradecenoyl-[acp] → NAD + Myristoyl-ACP in the cytosol. Tetradecanoyl-[acyl-carrier protein]:malonyl-CoA C-acyltransferase(decarboxylating, oxoacyl- and enoyl-reducing) (EC 2.3.1.85, 2.3.1.86), encoded by NZ_CP033898_1_502691_511651. KEGG R04966; MetaNetX MNXR109255.
- H+ + Myristoyl-ACP + Malonyl-acyl-carrierprotein- → CO2 + 3-oxohexadecanoyl-acp + ACP in the cytosol. Tetradecanoyl-[acyl-carrier protein]:malonyl-[acyl-carrier-protein] C-acyltransferase (decarboxylating) (EC 2.3.1.85, 2.3.1.86), encoded by NZ_CP033898_1_502691_511651. KEGG R04968; MetaNetX MNXR109257.
- NADP + R-3-hydroxypalmitoyl-acyl-carrierprotein- ⇌ H+ + NADPH + 3-oxohexadecanoyl-acp in the cytosol. (3R)-3-Hydroxypalmitoyl-[acyl-carrier-protein]:NADP+ oxidoreductase (EC 2.3.1.85, 2.3.1.86), encoded by NZ_CP033898_1_502691_511651. KEGG R04543; MetaNetX MNXR94946.
- H2O + Myristoyl-ACP → H+ + ACP + Myristic acid in the cytosol. fatty-acyl-ACP hydrolase (EC 3.1.2.14), no gene assigned. KEGG R08159; MetaNetX MNXR111736.
- NADP + (R)-3-Hydroxybutanoyl-[acyl-carrier protein] ⇌ H+ + NADPH + Acetoacetyl-ACP in the cytosol. (3R)-3-Hydroxybutanoyl-[acyl-carrier protein]:NADP+ oxidoreductase (EC 2.3.1.85, 2.3.1.86), encoded by NZ_CP033898_1_502691_511651. KEGG R04533; MetaNetX MNXR94951.
- H+ + Malonyl-acyl-carrierprotein- + Acetyl-ACP → CO2 + Acetoacetyl-ACP + ACP in the cytosol. Acyl-[acyl-carrier-protein]:malonyl-[acyl-carrier-protein] C-acyltransferase (decarboxylating) (EC 2.3.1.85, 2.3.1.86), encoded by NZ_CP033898_1_502691_511651. KEGG R04355; MetaNetX MNXR100912.
- H2O + Octadecanoyl-ACP → H+ + ACP + ocdca in the cytosol. fatty-acyl-ACP hydrolase (EC 3.1.2.14), no gene assigned.
- H2O + Stearoyl-[acyl-carrier protein] → H+ + ACP + ocdca in the cytosol. RXN-9548 (EC 3.1.2.14), no gene assigned.

Genes: NZ_CP033898_1_502691_511651, NZ_CP033898_1_121171_118997